Pathway: Butanoate metabolism - Mycobacterium marinum M
KEGG pathway mmi00650
Organism: Mycobacterium marinum M (Prokaryotes > Bacteria > Actinomycetota > Mycobacterium)
Projected from a reference pathway through KEGG orthologs, so not all of it need apply to this organism.
Class: Metabolism > Carbohydrate metabolism

## GABA (gamma-Aminobutyrate) shunt (module M00027, complete in this genome)
1) L-Glutamate => 4-Aminobutanoate. L-Glutamate <=> 4-Aminobutanoate + CO2 (R00261, EC 4.1.1.15). Catalysed by glutamate decarboxylase: gadB (MMAR_1118).
2) 4-Aminobutanoate <=> Succinate semialdehyde. 4-Aminobutanoate + 2-Oxoglutarate <=> Succinate semialdehyde + L-Glutamate (R01648, EC 2.6.1.19). Catalysed by 4-aminobutyrate aminotransferase / (S)-3-amino-2-methylpropionate transaminase / 5-aminovalerate transaminase: gabT (MMAR_2118).
3) Succinate semialdehyde => Succinate. Succinate semialdehyde + NAD+ + H2O <=> Succinate + NADH + H+ (R00713, EC 1.2.1.16). Catalysed by succinate-semialdehyde dehydrogenase / glutarate-semialdehyde dehydrogenase: gabD1 (MMAR_0490), gabD2 (MMAR_2571). Alternatively: Succinate semialdehyde + NADP+ + H2O <=> Succinate + NADPH + H+ (R00714, EC 1.2.1.16, 1.2.1.79). Catalysed by succinate-semialdehyde dehydrogenase / glutarate-semialdehyde dehydrogenase: gabD1, gabD2.

## Ketone body biosynthesis, acetyl-CoA => acetoacetate/3-hydroxybutyrate/acetone (module M00088, partly present)
1) Acetyl-CoA <=> Acetoacetyl-CoA. 2 Acetyl-CoA <=> CoA + Acetoacetyl-CoA (R00238, EC 2.3.1.9). Catalysed by acetyl-CoA C-acetyltransferase: fadA2 (MMAR_0504), MMAR_2746, MMAR_4032, fadA4 (MMAR_4075), fadA3 (MMAR_4393), MMAR_4547, MMAR_4613, fadA (MMAR_4677), MMAR_4788, ltp3 (MMAR_5008).
2) Acetoacetyl-CoA + Acetyl-CoA => (S)-3-Hydroxy-3-methylglutaryl-CoA. (S)-3-Hydroxy-3-methylglutaryl-CoA + CoA <=> Acetyl-CoA + H2O + Acetoacetyl-CoA (R01978, EC 2.3.3.10). Catalysed by hydroxymethylglutaryl-CoA synthase: pksG (MMAR_3213).
3) (S)-3-Hydroxy-3-methylglutaryl-CoA => Acetoacetate + Acetyl-CoA. (S)-3-Hydroxy-3-methylglutaryl-CoA <=> Acetyl-CoA + Acetoacetate (R01360, EC 4.1.3.4). Catalysed by hydroxymethylglutaryl-CoA lyase: MMAR_1493.
4) Acetoacetate <=> (R)-3-Hydroxybutanoate. Reaction R01361. No gene is listed for this step.
5) From the product of step 3: Acetoacetate => Acetone. Reaction R01366. No gene is listed for this step.

## Further reactions
- Acetoacetate <=> Acetoacetyl-CoA. Succinyl-CoA + Acetoacetate <=> Succinate + Acetoacetyl-CoA (R00410, EC 2.8.3.5). Catalysed by 3-oxoacid CoA-transferase subunit A: scoA (MMAR_3851); 3-oxoacid CoA-transferase subunit B: scoB (MMAR_3850).
- Succinate <=> Fumarate. Quinone + Succinate <=> Hydroquinone + Fumarate (R02164, EC 1.3.5.1). Catalysed by succinate dehydrogenase flavoprotein subunit: sdhA_1 (MMAR_0511), sdhA (MMAR_1201); succinate dehydrogenase iron-sulfur subunit: sdhB_1 (MMAR_0510), sdhB (MMAR_1200); succinate dehydrogenase cytochrome b subunit: sdhC (MMAR_1203); succinate dehydrogenase membrane anchor subunit: sdhD (MMAR_1202).
- Pyruvate => (S)-2-Acetolactate. (S)-2-Acetolactate + CO2 <=> 2 Pyruvate (R00226, EC 2.2.1.6). Catalysed by acetolactate synthase I/II/III large subunit: ilvB1_1 (MMAR_1508), ilvB1 (MMAR_1710), ilvB1_3 (MMAR_2332), ilvB1_2 (MMAR_3281), ilvX (MMAR_4997); acetolactate synthase I/III small subunit: ilvN (MMAR_1711).
- (S)-2-Acetolactate => (R)-Acetoin. (S)-2-Acetolactate <=> (R)-Acetoin + CO2 (R02948, EC 4.1.1.5). Catalysed by acetolactate decarboxylase: MMAR_1507.
- (R)-Acetoin <=> (R,R)-Butane-2,3-diol. (R,R)-Butane-2,3-diol + NAD+ <=> (R)-Acetoin + NADH + H+ (R02946, EC 1.1.1.4). Catalysed by (R,R)-butanediol dehydrogenase / meso-butanediol dehydrogenase / diacetyl reductase: MMAR_3529.
- Diacetyl => (R)-Acetoin. (R)-Acetoin + NAD+ <=> Diacetyl + NADH + H+ (R02855, EC 1.1.1.303). Catalysed by (R,R)-butanediol dehydrogenase / meso-butanediol dehydrogenase / diacetyl reductase: MMAR_3529.
- Pyruvate => Acetyl-CoA. 2 Reduced ferredoxin + Acetyl-CoA + CO2 + 2 H+ <=> 2 Oxidized ferredoxin + Pyruvate + CoA (R01196, EC 1.2.7.1, 1.2.7.11). Catalysed by 2-oxoglutarate/2-oxoacid ferredoxin oxidoreductase subunit alpha: porA (MMAR_3803); 2-oxoglutarate/2-oxoacid ferredoxin oxidoreductase subunit beta: porB (MMAR_3802); pyruvate-ferredoxin/flavodoxin oxidoreductase: MMAR_3408.
- Butanal => Butanoyl-CoA. Butanal + CoA + NAD+ <=> Butanoyl-CoA + NADH + H+ (R01172, EC 1.2.1.10). Catalysed by acetaldehyde dehydrogenase / alcohol dehydrogenase: MMAR_4110; acetaldehyde dehydrogenase: mhpF (MMAR_1505), mhpF_1 (MMAR_5022).
- Crotonoyl-CoA <=> (S)-3-Hydroxybutanoyl-CoA. (S)-3-Hydroxybutanoyl-CoA <=> Crotonoyl-CoA + H2O (R03026, EC 4.2.1.17). Catalysed by enoyl-CoA hydratase: echA17 (MMAR_1662), echA12 (MMAR_2278), echA8 (MMAR_4396); 3-hydroxyacyl-CoA dehydrogenase / enoyl-CoA hydratase / 3-hydroxybutyryl-CoA epimerase: fadB (MMAR_4676).
- (S)-3-Hydroxybutanoyl-CoA <=> Acetoacetyl-CoA. (S)-3-Hydroxybutanoyl-CoA + NAD+ <=> Acetoacetyl-CoA + NADH + H+ (R01975, EC 1.1.1.35). Catalysed by 3-hydroxyacyl-CoA dehydrogenase / enoyl-CoA hydratase / 3-hydroxybutyryl-CoA epimerase: fadB.
- (S)-3-Hydroxybutanoyl-CoA <=> Acetoacetyl-CoA. (S)-3-Hydroxybutanoyl-CoA + NADP+ <=> Acetoacetyl-CoA + NADPH + H+ (R01976, EC 1.1.1.157). Catalysed by 3-hydroxybutyryl-CoA dehydrogenase: fadB2 (MMAR_0793), fadB3 (MMAR_1322).
- (S)-3-Hydroxybutanoyl-CoA <=> (R)-3-Hydroxybutanoyl-CoA (R03276, EC 5.1.2.3). Catalysed by 3-hydroxyacyl-CoA dehydrogenase / enoyl-CoA hydratase / 3-hydroxybutyryl-CoA epimerase: fadB.
- Maleic acid <=> Fumarate (R01087, EC 5.2.1.1). Catalysed by maleate isomerase: MMAR_3401.
- meso-2,3-Butanediol <=> (S)-Acetoin. meso-2,3-Butanediol + NAD+ <=> (S)-Acetoin + NADH + H+ (R10504, EC 1.1.1.-). Catalysed by (R,R)-butanediol dehydrogenase / meso-butanediol dehydrogenase / diacetyl reductase: MMAR_3529.

## Compounds on the reference map, across all species
Pyruvate; Acetyl-CoA; L-Glutamate; 2-Oxoglutarate; Succinate; Succinyl-CoA; Fumarate; Methanol; Butanoyl-CoA; Acetoacetate; Acetone; Succinate semialdehyde; Butanoic acid; Acetoacetyl-CoA; 4-Aminobutanoate; (S)-3-Hydroxy-3-methylglutaryl-CoA; (R)-Malate; Diacetyl; (R)-Acetoin; Crotonoyl-CoA; 4-Hydroxybutanoic acid; (R)-3-Hydroxybutanoate; (S)-3-Hydroxybutanoyl-CoA; Maleic acid; Butanal; (S)-Acetoin; Propan-2-ol; Vinylacetyl-CoA; Glutaconyl-1-CoA; Butanoylphosphate; 2-Hydroxyglutarate; (R,R)-Butane-2,3-diol; (S,S)-Butane-2,3-diol; 2-Hydroxyglutaryl-CoA; (R)-3-Hydroxybutanoyl-CoA; (R)-3-((R)-3-Hydroxybutanoyloxy)butanoate; (S)-2-Acetolactate; 1-Butanol; Poly-beta-hydroxybutyrate; 3-Butynoate; 3-Butyn-1-al; 3-Butyn-1-ol; 4-Hydroxybutyryl-CoA; Methyl acetate; meso-2,3-Butanediol; Propane; Butane

## Modules complete in this genome
- GABA (gamma-Aminobutyrate) shunt (M00027)

## Related pathways
- Glycolysis / Gluconeogenesis; Citrate cycle (TCA cycle); Alanine, aspartate and glutamate metabolism; Arginine and proline metabolism; Pyruvate metabolism; Vitamin B6 metabolism
